MapMan bin: Protein translocation > chloroplast > thylakoid membrane Sec1 translocation system > component SecY1
Species: Citrus clementina
Database: MapMan bin assignment (PLAZA 5.0)
Identifier: 23.1.5.2
Parent bin: Protein translocation > chloroplast > thylakoid membrane Sec1 translocation system

Genes assigned to this bin (1):
- LOC18054626 (preprotein translocase subunit SCY1, chloroplastic)
